Organism: Oryzias latipes. Proteins placed by automatic annotation (unreviewed entries).

Sub-pathway: myo-inositol from D-glucose 6-phosphate
Step 1 of 2: inositol-3-phosphate synthase (EC 5.5.1.4). Genes: isyna1 (H2MGD4)
  D-glucose 6-phosphate = 1D-myo-inositol 3-phosphate [RHEA:10716]
Step 2 of 2: inositol-phosphate phosphatase (EC 3.1.3.25). Genes: LOC101166344 (H2MBE5)
  a myo-inositol phosphate + H2O = myo-inositol + phosphate [RHEA:24056]
Step 2 of 2: inositol-phosphate phosphatase (EC 3.1.3.25); D-galactose 1-phosphate phosphatase (EC 3.1.3.94). Genes: LOC101166093 (H2MBC1)
  a myo-inositol phosphate + H2O = myo-inositol + phosphate [RHEA:24056]
  alpha-D-galactose 1-phosphate + H2O = D-galactose + phosphate [RHEA:29315]
  1D-myo-inositol 3-phosphate + H2O = myo-inositol + phosphate [RHEA:30739]
  1D-myo-inositol 4-phosphate + H2O = myo-inositol + phosphate [RHEA:30735]
  1D-myo-inositol 5-phosphate + H2O = myo-inositol + phosphate [RHEA:44156]
  1D-myo-inositol 2-phosphate + H2O = myo-inositol + phosphate [RHEA:44152]
  1D-myo-inositol 1-phosphate + H2O = myo-inositol + phosphate [RHEA:27670]
  1D-myo-inositol 6-phosphate + H2O = myo-inositol + phosphate [RHEA:44160]
  adenosine 2'-phosphate + H2O = adenosine + phosphate [RHEA:37343]
  alpha-D-glucose 1-phosphate + H2O = D-glucose + phosphate [RHEA:19933]
  glycerol 2-phosphate + H2O = glycerol + phosphate [RHEA:13105]
  scyllo-inositol 1-phosphate + H2O = scyllo-inositol + phosphate [RHEA:82131]
  D-glucose 6-phosphate + H2O = D-glucose + phosphate [RHEA:16689]
  beta-D-fructose 1-phosphate + H2O = D-fructose + phosphate [RHEA:35603]
Step 2 of 2: inositol-phosphate phosphatase (EC 3.1.3.25); D-galactose 1-phosphate phosphatase (EC 3.1.3.94). Genes: LOC101163203 (H2LW25)
  a myo-inositol phosphate + H2O = myo-inositol + phosphate [RHEA:24056]
  alpha-D-galactose 1-phosphate + H2O = D-galactose + phosphate [RHEA:29315]
  1D-myo-inositol 3-phosphate + H2O = myo-inositol + phosphate [RHEA:30739]
  1D-myo-inositol 6-phosphate + H2O = myo-inositol + phosphate [RHEA:44160]
  1D-myo-inositol 5-phosphate + H2O = myo-inositol + phosphate [RHEA:44156]
  1D-myo-inositol 1-phosphate + H2O = myo-inositol + phosphate [RHEA:27670]
  1D-myo-inositol 2-phosphate + H2O = myo-inositol + phosphate [RHEA:44152]
  glycerol 2-phosphate + H2O = glycerol + phosphate [RHEA:13105]
  alpha-D-glucose 1-phosphate + H2O = D-glucose + phosphate [RHEA:19933]
  1D-myo-inositol 4-phosphate + H2O = myo-inositol + phosphate [RHEA:30735]
  adenosine 2'-phosphate + H2O = adenosine + phosphate [RHEA:37343]
  beta-D-fructose 1-phosphate + H2O = D-fructose + phosphate [RHEA:35603]
  D-glucose 6-phosphate + H2O = D-glucose + phosphate [RHEA:16689]
  scyllo-inositol 1-phosphate + H2O = scyllo-inositol + phosphate [RHEA:82131]
Step 2 of 2: inositol-phosphate phosphatase (EC 3.1.3.25); D-galactose 1-phosphate phosphatase (EC 3.1.3.94). Genes: LOC101166093 (H2MBC0)
  a myo-inositol phosphate + H2O = myo-inositol + phosphate [RHEA:24056]
  1D-myo-inositol 6-phosphate + H2O = myo-inositol + phosphate [RHEA:44160]
  1D-myo-inositol 3-phosphate + H2O = myo-inositol + phosphate [RHEA:30739]
  alpha-D-galactose 1-phosphate + H2O = D-galactose + phosphate [RHEA:29315]
  glycerol 2-phosphate + H2O = glycerol + phosphate [RHEA:13105]
  1D-myo-inositol 4-phosphate + H2O = myo-inositol + phosphate [RHEA:30735]
  alpha-D-glucose 1-phosphate + H2O = D-glucose + phosphate [RHEA:19933]
  1D-myo-inositol 5-phosphate + H2O = myo-inositol + phosphate [RHEA:44156]
  1D-myo-inositol 1-phosphate + H2O = myo-inositol + phosphate [RHEA:27670]
  adenosine 2'-phosphate + H2O = adenosine + phosphate [RHEA:37343]
  1D-myo-inositol 2-phosphate + H2O = myo-inositol + phosphate [RHEA:44152]
  scyllo-inositol 1-phosphate + H2O = scyllo-inositol + phosphate [RHEA:82131]
  D-glucose 6-phosphate + H2O = D-glucose + phosphate [RHEA:16689]
  beta-D-fructose 1-phosphate + H2O = D-fructose + phosphate [RHEA:35603]

Pathway: myo-inositol biosynthesis (polyol metabolism) in Oryzias latipes.
